Pathway: Protein export - Legionella israelensis
KEGG pathway lib03060
Organism: Legionella israelensis (Prokaryotes > Bacteria > other Gammaproteobacteria > Legionella)
Genes are placed on KEGG's reference pathway by orthology. The organism may not use every step.
Class: Genetic Information Processing > Folding, sorting and degradation

Genes:
- secY (E4T55_08710): preprotein translocase subunit SecY [K03076]
- secE (E4T55_08545): preprotein translocase subunit SecE [K03073]
- secG (E4T55_05815): preprotein translocase subunit SecG [K03075]
- secD (E4T55_12650): protein translocase subunit SecD [K03072]
- secF (E4T55_12655): protein translocase subunit SecF [K03074]
- yajC (E4T55_12645): preprotein translocase subunit YajC [K03210]
- yidC (E4T55_07400): membrane protein insertase YidC [K03217]
- secA (E4T55_00475): preprotein translocase subunit SecA [K03070; EC 7.4.2.8]
- secB (E4T55_10160): protein-export chaperone SecB [K03071]
- E4T55_09160: signal recognition particle protein [K03106; EC 3.6.5.4]
- ftsY (E4T55_05285): signal recognition particle-docking protein FtsY [K03110]
- tatA (E4T55_06130): twin-arginine translocase TatA/TatE family subunit [K03116]
- tatC (E4T55_09045): twin-arginine translocase subunit TatC [K03118]
- lepB (E4T55_02805): signal peptidase I [K03100; EC 3.4.21.89]
- E4T55_14290: lipoprotein signal peptidase [K03101; EC 3.4.23.36]
